Pathway: Ribosome biogenesis in eukaryotes - Thiohalobacter sp. COW1
KEGG pathway thic03008
Organism: Thiohalobacter sp. COW1 (Prokaryotes > Bacteria > other Gammaproteobacteria > Thiohalobacter)
The steps and any description are KEGG's general ones. This genome's genes are matched to them by orthology.
Only part of this genome's gene assignments is listed here.
Class: Genetic Information Processing > Translation

Ribosomes are the cellular factories responsible for making proteins. In eukaryotes, ribosome biogenesis involves the production and correct assembly of four rRNAs and about 80 ribosomal proteins. It requires hundreds of factors not present in the mature particle. In the absence of these proteins, ribosome biogenesis is stalled and cell growth is terminated even under optimal growth conditions. The primary pre-rRNA transcript is assembled into the 90S pre-ribosome, which contains both 40S and 60S assembly factors. Within this complex, the pre-rRNA is cleaved. pre-60S ribosomes are subjected to several sequential processing steps in the nucleoplasm involving numerous assembly intermediates before it is exported to the cytoplasm and matured into the 60S ribosomal subunit. The pre-40S ribosome is matured to the small ribosomal subunit in the cytoplasm by cleavage.

## Genes
* rnc (TspCOW1_15920): ribonuclease 3 [K03685; EC 3.1.26.3]
* orn (TspCOW1_02780): oligoribonuclease [K13288; EC 3.1.-.-]
